Prephenate biosynthesis in Arcticibacterium luteifluviistationis

Class: Metabolic intermediate biosynthesis. Proteins placed by automatic annotation (unreviewed entries).

Sub-pathway: prephenate from chorismate
Step 1 of 1: chorismate mutase (EC 5.4.99.5); prephenate dehydratase (EC 4.2.1.51). Genes: DJ013_03790 (A0A2Z4GIE2)
  chorismate = prephenate [RHEA:13897]
  prephenate + H(+) = 3-phenylpyruvate + CO2 + H2O [RHEA:21648]
